RNA biosynthesis > DNA-dependent RNA polymerase (Pol) complexes > Pol I-V shared regulatory components > subunit 8
Oryza brachyantha, MapMan bin assignment (PLAZA 5.0)

Identifier: 15.1.6.6
Parent bin: RNA biosynthesis > DNA-dependent RNA polymerase (Pol) complexes > Pol I-V shared regulatory components

Genes assigned to this bin (2):
- LOC102719924 (DNA-directed RNA polymerases II, IV and V subunit 8B-like)
- OB06G33640
